A KEGG organism pathway
Organism: Orcinus orca (killer whale) (Eukaryotes > Animals > Mammals > Artiodactyla)
The steps and any description are KEGG's general ones. This genome's genes are matched to them by orthology.

Interactions and regulation (reference wiring, genes placed by orthology)
- CD80/CD86 activates CD28.
- FASLG activates FAS.
- CD40LG activates CD40.

Genes
- 101287187: granzyme B isoform X1 [K01353; EC 3.4.21.79]
- TNF (101269870): tumor necrosis factor [K03156]
- CD40 (101278975): tumor necrosis factor receptor superfamily member 5 isoform X2 [K03160]
- CD40LG (101274859): CD40 ligand [K03161]
- FASLG (101272436): tumor necrosis factor ligand superfamily member 6 [K04389]
- FAS (101284022): tumor necrosis factor receptor superfamily member 6 isoform X5 [K04390]
- IFNG (101282933): interferon gamma [K04687]
- IL12A (101279088): interleukin-12 subunit alpha [K05406]
- CD80 (101280678): T-lymphocyte activation antigen CD80 isoform X1 [K05412]
- CD86 (101289099): T-lymphocyte activation antigen CD86 isoform X5 [K05413]
- IL12B (101272835): interleukin-12 subunit beta [K05425]
- IL5 (101289183): interleukin-5 [K05428]
- IL2 (101274648): interleukin-2 [K05429]
- IL4 (101290331): interleukin-4 [K05430]
- IL10 (101271889): interleukin-10 [K05443]
- CD28 (101273814): T-cell-specific surface glycoprotein CD28 [K06470]
- 101271749: MHC class I antigen [K06751]
- 101276578: MHC class I antigen [K06751]
- 105748394: MHC class I antigen [K06751]
- 125965560: MHC class I antigen [K06751]
- 101275987: MHC class II antigen [K06752]
- 101276823: MHC class II antigen [K06752]
- 101277081: MHC class II antigen [K06752]
- 101287624: MHC class II antigen [K06752]
- 101287882: MHC class II antigen [K06752]
- 101288385: MHC class II antigen [K06752]
- 101289225: MHC class II antigen [K06752]
- PRF1 (101289025): perforin-1 [K07818]

The pathway described above: Allograft rejection - Orcinus orca (killer whale)
KEGG pathway oor05330
Class: Human Diseases > Immune disease
